# Protein homeostasis > ubiquitin-proteasome system > ubiquitin-fold protein conjugation > Cullin-based ubiquitylation complexes > CUL4-DDB1 E3 ubiquitin ligase complexes > substrate adaptor activities > COP1-SPA substrate adaptor subcomplex > regulator component SPA

Organism: Oryza sativa Japonica Group
Source: MapMan bin assignment (MapMan store resource 541)

Genes assigned to this bin (1):
- LOC4339663 (protein SUPPRESSOR OF PHYA-105 1)

Identifier: 19.2.2.8.3.4.4.2
Parent bin: Protein homeostasis > ubiquitin-proteasome system > ubiquitin-fold protein conjugation > Cullin-based ubiquitylation complexes > CUL4-DDB1 E3 ubiquitin ligase complexes > substrate adaptor activities > COP1-SPA substrate adaptor subcomplex
